MapMan bin: Enzyme classification > EC_3 hydrolases > EC_3.6 hydrolase acting on acid anhydride
Species: Oropetium thomaeum
Database: MapMan bin assignment (PLAZA 5.0)
Identifier: 50.3.6
Parent bin: Enzyme classification > EC_3 hydrolases

Genes assigned to this bin (21):
Ot_Chr10_g16981, Ot_Chr5_g04854, Ot_Chr9_g14497, Ot_Chr9_gn39326, Ot_Chr10_g17094, Ot_Chr3_g11638, Ot_Chr1_g11193, Ot_Chr6_g12104, Ot_Chr2_g06359, Ot_Chr2_gn32791, Ot_Chr2_g16037, Ot_Chr7_g10178, Ot_Chr4_g01210, Ot_Chr1_g19960, Ot_Chr2_g06358, Ot_Chr3_g12564, Ot_Chr2_gn32245, Ot_Chr1_g04191, Ot_Chr4_g01177, Ot_Chr2_gn32632, Ot_Chr2_g22111
